# RNA processing > RNA surveillance > mRNA deadenylation-dependent decay > mRNA deadenylation > CCR4-NOT complex > component NOT3/5

Organism: Hordeum vulgare
Source: MapMan bin assignment (PLAZA 5.0)

Genes assigned to this bin (1):
- Horvu_MOREX_4H01G013300

Identifier: 16.4.2.1.2.5
Parent bin: RNA processing > RNA surveillance > mRNA deadenylation-dependent decay > mRNA deadenylation > CCR4-NOT complex
